L-ascorbate biosynthesis in Spirodela intermedia

Class: Cofactor biosynthesis. Proteins placed by automatic annotation (unreviewed entries).

Member: L-gulonolactone oxidase (EC 1.1.3.8). Genes: SI8410_03004513 (A0A7I8K9B4), SI8410_07010135 (A0A7I8KR81), SI8410_09013446 (A0A7I8L0D3), SI8410_10014883 (A0A7I8L4K3)
  L-gulono-1,4-lactone + O2 = L-ascorbate + H2O2 + H(+) [RHEA:32363]
Other members. Genes: SI8410_01000772 (A0A7I8JYS6), SI8410_07010131 (A0A7I8KPC6)
